Thiamine metabolism in Peptostreptococcus anaerobius 653 L
Subsystem of AGORA2 Peptostreptococcus anaerobius 653 L, a genome-scale metabolic model of Peptostreptococcus anaerobius 653 L, version 2.01. It holds 12 reactions and 21 genes.
Reactions are grouped by the subsystem they have in other AGORA2 strains.

- 5-amino-1-(5-phospho-D-ribosyl)imidazole + H2O → 4-Amino-5-hydroxymethyl-2-methylpyrimidine + glycolaldehyde + 0.5 O2 + phosphate in the cytoplasm. 4-amino-5-hydroxymethyl-2-methylpyrimidine synthetase, encoded by thiC. MetaNetX MNXR80464.
- 4-Amino-5-hydroxymethyl-2-methylpyrimidine + ATP → 4-Amino-2-methyl-5-phosphomethylpyrimidine + ADP + H+ in the cytoplasm. hydroxymethylpyrimidine kinase (ATP) (EC 2.7.1.49), encoded by thiD. MetaNetX MNXR2985.
- 4-Amino-2-methyl-5-phosphomethylpyrimidine + ATP → 2-Methyl-4-amino-5-hydroxymethylpyrimidine diphosphate + ADP in the cytoplasm. phosphomethylpyrimidine kinase (EC 2.7.4.7), encoded by 596329.3.1229_18.peg. MetaNetX MNXR69768.
- 2-Methyl-4-amino-5-hydroxymethylpyrimidine diphosphate + 4-Methyl-5-(2-phosphoethyl)-thiazole + H+ → Diphosphate + Thiamin monophosphate in the cytoplasm. thiamine-phosphate diphosphorylase (EC 2.5.1.3), encoded by thiE or HMPREF0631_RS02090. MetaNetX MNXR55960.
- 2-Methyl-4-amino-5-hydroxymethylpyrimidine diphosphate + 4-Methyl-5-[2-(phosphonooxy)ethyl]-1,3-thiazole-2-carboxylate + 2 H+ ⇌ CO2 + Diphosphate + Thiamin monophosphate in the cytoplasm. Thiamine-phosphate diphosphorylase, encoded by 596329.3.1228_5.peg or 596329.3.402_5.peg.
- 5-amino-1-(5-phospho-D-ribosyl)imidazole + H2O + NAD+ → 4-Amino-2-methyl-5-phosphomethylpyrimidine + 2 Formate + 3 H+ + NADH in the cytoplasm. 4-amino-2-methyl-5-phosphomethylpyrimidine synthetase, no gene assigned. MetaNetX MNXR68362.
- 5-amino-1-(5-phospho-D-ribosyl)imidazole + S-Adenosyl-L-methionine → 4-Amino-2-methyl-5-phosphomethylpyrimidine + carbon monoxide + 5-Deoxyadenosine + Formate + 2 H+ + L-methionine in the cytoplasm. 4-amino-2-methyl-5-phosphomethylpyrimidine synthetase, encoded by 596329.3.1227_16.peg.
- Adenylyl-[ThiS protein] + S-sulfanylcysteine-[IscS protein] + NADPH ⇌ AMP + HS-[IscS protein] + NADP+ + Thiocarboxy-[ThiS protein] in the cytoplasm. tRNA uracil 4-sulfurtransferase, encoded by 596329.3.515_15.peg.
- 1-deoxy-D-xylulose 5-phosphate + Iminoglycine + Thiocarboxy-[ThiS protein] ⇌ 2-[(2R,5Z)-2-Carboxy-4-methylthiazol-5(2H)-ylidene]ethyl phosphate + 2 H2O + H+ + [ThiS protein] in the cytoplasm. Thiazole synthase, encoded by 596329.3.400.peg.
- ATP + L-cysteine + 1-deoxy-D-xylulose 5-phosphate + L-tyrosine → 4-Hydroxy-benzyl alcohol + 4-Methyl-5-(2-phosphoethyl)-thiazole + L-alanine + AMP + CO2 + H2O + H+ + Diphosphate in the cytoplasm. thiazole phosphate synthesis, encoded by HMPREF0631_RS02080 and thiS and thiF and unknown genes and (HMPREF0631_RS00640 or HMPREF0631_RS01940 or HMPREF0631_RS01940 or HMPREF0631_RS04845 or HMPREF0631_RS02715 or HMPREF0631_RS02715 or HMPREF0631_RS04845 or HMPREF0631_RS00265). MetaNetX MNXR69971.
- ATP + Thiamin → AMP + H+ + Thiamine diphosphate in the cytoplasm. Thiamin Pyrophosphokinase (Ec 2.7.6.2), encoded by steA or HMPREF0631_RS00750. KEGG R00619; MetaNetX MNXR104886.
- H2O + Thiamin → 4-Amino-5-hydroxymethyl-2-methylpyrimidine + 4-Methyl-5-(2-hydroxyethyl)-thiazole + H+ in the cytoplasm. thiaminase (EC 3.5.99.2), encoded by nagB or nagB. MetaNetX MNXR5106.